DTTP biosynthesis in Geothermobacter ehrlichii

Class: Pyrimidine metabolism. Proteins placed by automatic annotation (unreviewed entries).

Member: thymidylate synthase (FAD) (EC 2.1.1.148). Genes: thyX (EDC39_106124, A0A5D3WI66)
  dUMP + (6R)-5,10-methylene-5,6,7,8-tetrahydrofolate + NADPH + H(+) = dTMP + (6S)-5,6,7,8-tetrahydrofolate + NADP(+) [RHEA:29043]
